Nucleotide Metabolism in Dolosicoccus paucivorans DSM 15742
Subsystem of EMBL GEMs Dolosicoccus paucivorans DSM 15742, a genome-scale metabolic model of Dolosicoccus paucivorans DSM 15742. It holds 3 reactions and 3 genes.
The model file names no subsystems; reactions are grouped by the subsystem or pathway that their identifiers have in BiGG, VMH, KEGG or MetaCyc, so a group may be only a fragment of its pathway.

1. Adenylate kinase (Inorganic triphosphate), EC 2.7.4.3
   AMP + Inorganic triphosphate <=> ADP + Diphosphate  (cytosol)
   Genes: WP_092083702.1

2. CTP synthase  NH3, EC 6.3.4.2
   ATP + Ammonium + UTP => ADP + CTP + 2 H+ + Phosphate  (cytosol)
   Genes: WP_092085075.1

3. 5-Methylcytosine aminohydrolase, EC 3.5.4.1
   H+ + H2O + 5-Methylcytosine <=> Ammonium + Thymine  (cytosol)
   Genes: WP_092084887.1